Pathway: Biosynthesis of type II polyketide backbone - Streptomyces noursei ZPM
KEGG pathway sall01056
Organism: Streptomyces noursei ZPM (Prokaryotes > Bacteria > Actinomycetota > Streptomyces)
Derived from the reference map by orthology, which does not show that the pathway is active here.
Class: Metabolism > Metabolism of terpenoids and polyketides

Reactions
  Malonyl-CoA => 3,5,7,9,11,13,15-Heptaoxo-hexadecanoyl-[acp]. 8 Malonyl-CoA + Acyl-carrier protein <=> 3,5,7,9,11,13,15-Heptaoxo-hexadecanoyl-[acp] + 8 CO2 + 8 CoA (R09258, EC 2.3.1.-). Catalysed by minimal PKS ketosynthase (KS/KS alpha): SAZ_34270; minimal PKS chain-length factor (CLF/KS beta): SAZ_34275; minimal PKS acyl carrier protein: SAZ_34280.
  3,5,7,9,11,13,15-Heptaoxo-hexadecanoyl-[acp] <=> 7,9,12-Octaketide intermediate 1 (R09259). Catalysed by minimal PKS ketosynthase (KS/KS alpha): SAZ_34270; minimal PKS chain-length factor (CLF/KS beta): SAZ_34275; minimal PKS acyl carrier protein: SAZ_34280.
  7,9,12-Octaketide intermediate 1 => 7,9,12-Octaketide intermediate 2. 7,9,12-Octaketide intermediate 1 + NADPH + H+ <=> 7,9,12-Octaketide intermediate 2 + NADP+ (R09262, EC 1.1.1.-). Catalysed by ketoreductase: SAZ_34285.
  7,9,12-Octaketide intermediate 2 => 7,9,12-Octaketide intermediate 3. 7,9,12-Octaketide intermediate 2 <=> 7,9,12-Octaketide intermediate 3 + 2 H2O (R09265, EC 4.2.1.-). Catalysed by aromatase: SAZ_34290.
  Malonamoyl-[acyl-carrier protein] + Malonyl-CoA => 18-Carbamoyl-3,5,7,9,11,13,15,17-octaoxooctadecanoyl-[acp]. Malonamoyl-[acyl-carrier protein] + 8 Malonyl-CoA <=> 18-Carbamoyl-3,5,7,9,11,13,15,17-octaoxooctadecanoyl-[acp] + 8 CO2 + 8 CoA (R11516, EC 2.3.1.260). Catalysed by minimal PKS ketosynthase (KS/KS alpha): SAZ_34270; minimal PKS chain-length factor (CLF/KS beta): SAZ_34275; minimal PKS acyl carrier protein: SAZ_34280.
  18-Carbamoyl-3,5,7,9,11,13,15,17-octaoxooctadecanoyl-[acp] => C-9 Reduced nonaketamide. 18-Carbamoyl-3,5,7,9,11,13,15,17-octaoxooctadecanoyl-[acp] + NADPH + H+ <=> C-9 Reduced nonaketamide + NADP+ (R06642, EC 1.1.1.-). Catalysed by ketoreductase: SAZ_34285.
  Malonyl-CoA => 3,5,7,9,11,13,15,17,19-Nonaoxo-eicosanoyl-[acp]. 10 Malonyl-CoA + Acyl-carrier protein <=> 3,5,7,9,11,13,15,17,19-Nonaoxo-eicosanoyl-[acp] + 10 CO2 + 10 CoA (R06643, EC 2.3.1.235, 2.3.1.-). Catalysed by minimal PKS ketosynthase (KS/KS alpha): SAZ_34270; minimal PKS chain-length factor (CLF/KS beta): SAZ_34275; minimal PKS acyl carrier protein: SAZ_34280.
  7,9,12-Decaketide intermediate 1 => 7,9,12-Decaketide intermediate 2. 7,9,12-Decaketide intermediate 1 + NADPH + H+ <=> 7,9,12-Decaketide intermediate 2 + NADP+ (R09263, EC 1.1.1.-). Catalysed by ketoreductase: SAZ_34285.
  Acetyl-CoA + Malonyl-CoA => 3,5,7,9,11,13,15-Heptaoxo-hexadecanoyl-[acp]. Acetyl-CoA + 7 Malonyl-CoA + Acyl-carrier protein <=> 3,5,7,9,11,13,15-Heptaoxo-hexadecanoyl-[acp] + 7 CO2 + 7 CoA (R06635, EC 2.3.1.-). Catalysed by minimal PKS ketosynthase (KS/KS alpha): SAZ_34270; minimal PKS chain-length factor (CLF/KS beta): SAZ_34275; minimal PKS acyl carrier protein: SAZ_34280.
  Butanoyl-CoA + Malonyl-CoA => 3,5,7,9,11,13,15-Heptaoxo-octadecanoyl-[acp]. Butanoyl-CoA + 7 Malonyl-CoA + Acyl-carrier protein <=> 3,5,7,9,11,13,15-Heptaoxo-octadecanoyl-[acp] + 7 CO2 + 7 CoA (R06637, EC 2.3.1.-). Catalysed by minimal PKS ketosynthase (KS/KS alpha): SAZ_34270; minimal PKS chain-length factor (CLF/KS beta): SAZ_34275; minimal PKS acyl carrier protein: SAZ_34280.
  Malonyl-CoA + Propanoyl-CoA => 3,5,7,9,11,13,15,17,19-Nonaoxo-henicosanoyl-[acp]. Propanoyl-CoA + 9 Malonyl-CoA + Acyl-carrier protein <=> 3,5,7,9,11,13,15,17,19-Nonaoxo-henicosanoyl-[acp] + 9 CO2 + 9 CoA (R06644, EC 2.3.1.-). Catalysed by minimal PKS ketosynthase (KS/KS alpha): SAZ_34270; minimal PKS chain-length factor (CLF/KS beta): SAZ_34275; minimal PKS acyl carrier protein: SAZ_34280.
  Links 7,9,12-Decaketide intermediate 4 and 7,9,12-Decaketide intermediate 5. 7,9,12-Decaketide intermediate 4 + NADPH + H+ <=> 7,9,12-Decaketide intermediate 5 + NADP+ (R09264, EC 1.1.1.-). Catalysed by ketoreductase: SAZ_34285.
  Butanoyl-CoA + Malonyl-CoA => 3,5,7,9,11,13,15,17,19-Nonaoxo-docosanoyl-[acp]. Butanoyl-CoA + 9 Malonyl-CoA + Acyl-carrier protein <=> 3,5,7,9,11,13,15,17,19-Nonaoxo-docosanoyl-[acp] + 9 CO2 + 9 CoA (R06645, EC 2.3.1.-). Catalysed by minimal PKS ketosynthase (KS/KS alpha): SAZ_34270; minimal PKS chain-length factor (CLF/KS beta): SAZ_34275; minimal PKS acyl carrier protein: SAZ_34280.

Compounds on the reference map, across all species
Acetyl-CoA; Malonyl-CoA; Propanoyl-CoA; Butanoyl-CoA; 3,5,7,9,11,13,15-Heptaoxo-hexadecanoyl-[acp]; 3,5,7,9,11,13,15-Heptaoxo-octadecanoyl-[acp]; 3,5,7,9,11,13,15,17,19-Nonaoxo-eicosanoyl-[acp]; 3,5,7,9,11,13,15,17,19-Nonaoxo-henicosanoyl-[acp]; 3,5,7,9,11,13,15,17,19-Nonaoxo-docosanoyl-[acp]; 18-Carbamoyl-3,5,7,9,11,13,15,17-octaoxooctadecanoyl-[acp]; C-9 Reduced nonaketamide; Nonaketamide monocyclic intermediate; 7,9,12-Octaketide intermediate 1; 7,9,12-Octaketide intermediate 2; 7,9,12-Octaketide intermediate 3; 7,9,12-Decaketide intermediate 1; 7,9,12-Decaketide intermediate 2; 7,9,12-Decaketide intermediate 3; 7,9,12-Decaketide intermediate 4; 7,9,12-Decaketide intermediate 5; 7,9,12-Decaketide intermediate 6; 7,12-Decaketide intermediate 1; 9,14-Decaketide intermediate 1; Malonamoyl-[acyl-carrier protein]

Modules complete in this genome
  Type II polyketide backbone biosynthesis, acyl-CoA + malonyl-CoA => polyketide (M00778)

Related pathways
  Tetracycline biosynthesis; Valine, leucine and isoleucine degradation; Pyruvate metabolism; Butanoate metabolism; Biosynthesis of type II polyketide products
